Tricarboxylic acid cycle in Enterococcus cecorum DSM 20682 = ATCC 43198

Class: Carbohydrate metabolism. Proteins placed by automatic annotation (unreviewed entries).

Sub-pathway: isocitrate from oxaloacetate
Step 1 of 2: citrate synthase (unknown stereospecificity) (EC 2.3.3.16); citrate (Si)-synthase (EC 2.3.3.1). Genes: OMO_01458 (S1QYU0)
  oxaloacetate + acetyl-CoA + H2O = citrate + CoA + H(+) [RHEA:16845]
Step 2 of 2: aconitate hydratase (EC 4.2.1.3). Genes: OMO_01459 (S1RLS9)
  citrate = D-threo-isocitrate [RHEA:10336]
